Clusters of the STRING functional association network
Organism: Histophilus somni 2336
Each line gives the genes, then the name.

glmU, glmS, glnA, mak, manA, HSM_RS04965, HSM_RS04970, HSM_RS04975, manX, ptsH, HSM_RS05495, glmM, nagA, nagB, HSM_RS09435 -> Amino sugar and nucleotide sugar metabolism
manA, HSM_RS04970, HSM_RS04975, manX, ptsH, HSM_RS05495, HSM_RS09435 -> O-Antigen nucleotide sugar biosynthesis, and Import into cell
glmU, glmS, glnA, mak, glmM, nagA, nagB -> Mixed, incl. N-acetylglucosamine metabolic process, and Glucokinase
galT, galK, galM, galU, galE -> Galactose metabolic process
HSM_RS02315, HSM_RS02320, HSM_RS02330, celB, cutC, HSM_RS03830 -> Starch and sucrose metabolism, and Fucose metabolic process
HSM_RS04230, mtlD, HSM_RS05330, gatZ, gatA, gatB, HSM_RS05350, gatD, HSM_RS05360, srlR, hxpB, gutM, srlD, srlB, srlE, srlA -> Galactose metabolism, and Fructose and mannose metabolism
gutM, srlD, srlB, srlE, srlA -> protein-N(PI)-phosphohistidine-sugar phosphotransferase activity, and Enoyl-(Acyl carrier protein) reductase
HSM_RS05330, gatZ, gatA, gatB, HSM_RS05350, gatD -> Galactose metabolism
anmK, murQ, nagZ, nanA, HSM_RS05720, nanQ, HSM_RS05730, nanE, HSM_RS05740, nagK -> Amino sugar metabolic process, and Glycoside hydrolase, family 3, N-terminal
nanA, HSM_RS05720, nanQ, HSM_RS05730, nanE -> N-acetylneuraminate metabolic process, and ROK family
rpe, gph, trpS, uidA, HSM_RS01480, HSM_RS02080, uxaC, HSM_RS02090, HSM_RS02095, HSM_RS02100, HSM_RS02105, HSM_RS02110, uxuA, HSM_RS03595, idnO, idnD, HSM_RS03610, HSM_RS06410, HSM_RS06415, HSM_RS06420, araD, hslO, hslR, cysQ, zwf, pgl, HSM_RS09355, gnd, HSM_RS10060 -> Mixed, incl. Pentose and glucuronate interconversions, and Pentose phosphate pathway
rpe, gph, trpS, uidA, HSM_RS01480, HSM_RS02080, uxaC, HSM_RS02090, HSM_RS02095, HSM_RS02100, HSM_RS02105, HSM_RS02110, uxuA, HSM_RS06410, HSM_RS06415, HSM_RS06420, araD, HSM_RS10060 -> Pentose and glucuronate interconversions, and Haloacid dehalogenase-like hydrolase
uidA, HSM_RS01480, HSM_RS02080, uxaC, HSM_RS02090, HSM_RS02095, HSM_RS02100, HSM_RS02105, HSM_RS02110, uxuA -> Mixed, incl. Uronic acid metabolic process, and Glycoside hydrolase superfamily
uidA, HSM_RS01480, HSM_RS02080, uxaC, HSM_RS02090 -> Mixed, incl. Uronic acid metabolic process, and Immunoglobulin-like fold
rpe, gph, trpS, araD, HSM_RS10060 -> Ribulose-phosphate 3-epimerase-like, and Arabinose catabolic process
rnr, rph, tmcA, rnd, rpsA, hrpA, rpsD -> Mixed, incl. Exoribonuclease activity, and GNAT domain
HSM_RS03595, idnO, idnD, HSM_RS03610, hslO, hslR, cysQ, zwf, pgl, HSM_RS09355, gnd -> Mixed, incl. NADPH regeneration, and AAA domain
HSM_RS03610, zwf, pgl, HSM_RS09355, gnd -> NADPH regeneration, and AAA domain
HSM_RS03025, HSM_RS07025, glgA, glgC, glgX, glgB, malQ, HSM_RS07055, HSM_RS07060, HSM_RS07065, HSM_RS07075, HSM_RS11180, HSM_RS10645 -> Mixed, incl. Glucan metabolic process, and Hexosyltransferase activity
HSM_RS07025, glgA, glgC, glgX, glgB, malQ -> Glucan metabolic process, and Hexosyltransferase activity
rbsD, rbsA, rbsC, rbsB, mglC, mglA, mglB, HSM_RS02185, HSM_RS02190, HSM_RS02195, HSM_RS02200, alsR, alsB, alsA, alsC, alsE, alsK, rpiB, HSM_RS04195, HSM_RS04205, HSM_RS04210, HSM_RS04215, rbsA-2, HSM_RS04825, HSM_RS04830, HSM_RS04835, xylG, xylF, xylA, xylB, HSM_RS06375, HSM_RS06380, HSM_RS06385, HSM_RS06395, HSM_RS06400, HSM_RS06405, HSM_RS06530, araC, HSM_RS09925, HSM_RS09930, HSM_RS09935, HSM_RS09940, HSM_RS09945, lsrK, lsrR, lsrA, lsrC, lsrD, lsrB, lsrF, lsrG -> ABC transporters, and Carbohydrate kinase, FGGY, N-terminal
rbsD, rbsA, rbsC, rbsB, mglC, mglA, mglB, HSM_RS02185, HSM_RS02190, HSM_RS02195, HSM_RS02200, alsR, alsB, alsA, alsC, alsE, alsK, rpiB, HSM_RS04210, HSM_RS04215, rbsA-2, HSM_RS06375, HSM_RS06380, HSM_RS06385, HSM_RS06395, HSM_RS06400, HSM_RS06405, araC, HSM_RS09925, HSM_RS09930, HSM_RS09935, HSM_RS09940, HSM_RS09945, lsrK, lsrR, lsrA, lsrC, lsrD, lsrB, lsrF, lsrG -> Mixed, incl. ABC transporter, permease, and Periplasmic binding protein
rbsD, rbsA, rbsC, rbsB, mglC, mglA, mglB, HSM_RS02185, HSM_RS02190, HSM_RS02195, HSM_RS02200, HSM_RS04210, HSM_RS04215, rbsA-2, HSM_RS06375, HSM_RS06380, HSM_RS06385, HSM_RS06395, HSM_RS06400, HSM_RS06405, araC, HSM_RS09925, HSM_RS09930, HSM_RS09935, HSM_RS09940, HSM_RS09945, lsrK, lsrR, lsrA, lsrC, lsrD, lsrB, lsrF, lsrG -> Mixed, incl. ABC transporter, permease, and Periplasmic binding protein
rbsD, rbsA, rbsC, rbsB, mglC, mglA, mglB, HSM_RS02185, HSM_RS02190, HSM_RS02195, HSM_RS02200, HSM_RS04210, HSM_RS04215, rbsA-2, HSM_RS06375, HSM_RS06380, HSM_RS06385, HSM_RS06395, HSM_RS06400, HSM_RS06405, araC, HSM_RS09925, HSM_RS09930, HSM_RS09935, HSM_RS09940, HSM_RS09945 -> Periplasmic binding protein, and ABC transporter, permease
rbsD, rbsA, rbsC, rbsB, mglC, mglA, mglB, HSM_RS02185, HSM_RS02190, HSM_RS02195, HSM_RS02200, HSM_RS04210, HSM_RS04215, rbsA-2, HSM_RS06375, HSM_RS06380, HSM_RS06385, HSM_RS06395, HSM_RS06400, HSM_RS06405 -> Periplasmic binding protein, and ABC transporter, permease
rbsD, rbsA, rbsC, rbsB, HSM_RS04210, HSM_RS04215, rbsA-2, HSM_RS06375, HSM_RS06380, HSM_RS06385, HSM_RS06395, HSM_RS06400, HSM_RS06405 -> Bacterial chemotaxis, and ABC transporter, permease
HSM_RS06375, HSM_RS06380, HSM_RS06385, HSM_RS06395, HSM_RS06400, HSM_RS06405 -> Bacterial chemotaxis, and ABC transporter, permease
HSM_RS09925, HSM_RS09930, HSM_RS09935, HSM_RS09940, HSM_RS09945 -> ABC transporter, permease, and Carbohydrate kinase, FGGY, N-terminal
lsrK, lsrR, lsrA, lsrC, lsrD, lsrB, lsrF, lsrG -> Quorum sensing
alsB, alsA, alsC, alsE, alsK, rpiB -> Mixed, incl. Ribulose-phosphate 3 epimerase family, and ROK family
HSM_RS04195, HSM_RS04205, HSM_RS04825, HSM_RS04830, HSM_RS04835, xylG, xylF, xylA, xylB, HSM_RS06530 -> Mixed, incl. Xylose metabolism, and Pentose transmembrane transport
HSM_RS04195, HSM_RS04205, xylA, xylB, HSM_RS06530 -> Xylose metabolism, and DNA binding HTH domain, AraC-type
HSM_RS04825, HSM_RS04830, HSM_RS04835, xylG, xylF -> Pentose transmembrane transport, and TonB-dependent receptor-like
HSM_0078, suhB, HSM_RS00890, HSM_RS00895, HSM_RS01470, iolB, HSM_RS02165, HSM_RS02170, HSM_RS02180, iolD, iolE, iolG -> Inositol phosphate metabolism, and Gfo/Idh/MocA-like oxidoreductase, N-terminal
HSM_RS00890, iolB, iolD, iolE, iolG -> Inositol metabolic process, and Gfo/Idh/MocA-like oxidoreductase, N-terminal
HSM_0078, suhB, HSM_RS01470, HSM_RS02165, HSM_RS02170 -> Mixed, incl. Inositol monophosphatase-like, and PLC-like phosphodiesterase, TIM beta/alpha-barrel domain superfamily
HSM_RS02960, fucA, fucU, fucK, fucI, fucP, HSM_RS02990, rimO, envC, HSM_RS03010, mepM -> Mixed, incl. Fucose metabolism, and Peptidase M23
fucA, fucU, fucK, fucI, fucP -> Fucose metabolism
HSM_RS01515, HSM_RS01520, HSM_RS01525, HSM_RS11245, HSM_0297, HSM_RS01530, HSM_RS01535, HSM_RS01540, queA, tgt, HSM_RS05745, HSM_RS05750, HSM_RS06350, yiaK, HSM_RS06360, HSM_RS06365, HSM_RS06370, HSM_RS06390, HSM_RS09875, HSM_RS09880, HSM_RS09885, HSM_RS09890, HSM_RS09895, pxpB, HSM_RS09905, pxpA, HSM_RS09915 -> Mixed, incl. TRAP transporter solute receptor DctP, and TRAP transporter large membrane protein DctM
HSM_RS01530, HSM_RS01535, HSM_RS01540, HSM_RS05745, HSM_RS05750, HSM_RS06350, yiaK, HSM_RS06360, HSM_RS06365, HSM_RS06370, HSM_RS06390, HSM_RS09875, HSM_RS09880, HSM_RS09885, HSM_RS09890, HSM_RS09895, pxpB, HSM_RS09905, pxpA, HSM_RS09915 -> Mixed, incl. TRAP transporter solute receptor DctP, and TRAP transporter large membrane protein DctM
